Organism: Phytophthora fragariae. Proteins placed by automatic annotation (unreviewed entries).

Other members. Genes: PF005_g5735 (A0A6A3FI30), PF005_g20110 (A0A6A3XII9)

Pathway: protein neddylation (protein modification) in Phytophthora fragariae.
